Predicted complex DERL3-FAM171A2-PLXNA4-TNFSF18
Organism: Homo sapiens
Complex Portal accession: CPX-15093

Components:
FAM171A2 (Protein FAM171A2, UniProt A8MVW0)
DERL3 (Derlin-3, UniProt Q96Q80)
PLXNA4 (Plexin-A4, UniProt Q9HCM2)
TNFSF18 (Tumor necrosis factor ligand superfamily member 18, UniProt Q9UNG2)

hu.MAP: huMAP3_00753.1
Evidence: machine learning method evidence used in automatic assertion (ECO:0008004)